A KEGG organism pathway
Organism: Enterobacter sp. FY-07 (Prokaryotes > Bacteria > Enterobacteria > Enterobacter)
Genes are placed on KEGG's reference pathway by orthology. The organism may not use every step.

Reaction sequence 1
1. D-Glucose 1-phosphate => dTDP-glucose. dTTP + D-Glucose 1-phosphate <=> Diphosphate + dTDP-glucose (R02328, EC 2.7.7.24). Catalysed by glucose-1-phosphate thymidylyltransferase: rmlA (AKI40_1749).
2. dTDP-glucose => dTDP-4-oxo-6-deoxy-D-glucose. dTDP-glucose <=> dTDP-4-oxo-6-deoxy-D-glucose + H2O (R06513, EC 4.2.1.46). Catalysed by dTDP-glucose 4,6-dehydratase: rmlB (AKI40_1748).
3. dTDP-4-oxo-6-deoxy-D-glucose <=> dTDP-4-dehydro-beta-L-rhamnose (R06514, EC 5.1.3.13). Catalysed by dTDP-4-dehydrorhamnose 3,5-epimerase: rmlC (AKI40_1751).
4. dTDP-4-dehydro-beta-L-rhamnose => dTDP-L-rhamnose. dTDP-L-rhamnose + NADP+ <=> dTDP-4-dehydro-beta-L-rhamnose + NADPH + H+ (R02777, EC 1.1.1.133). Catalysed by dTDP-4-dehydrorhamnose reductase: rmlD (AKI40_1750).

Compounds on the reference map, across all species
D-Glucose 1-phosphate; dTDP-4-dehydro-beta-L-rhamnose; dTDP-glucose; dTDP-6-deoxy-beta-L-talose; dTDP-L-rhamnose; dTDP-4-amino-4,6-dideoxy-D-glucose; dTDP-D-glucuronate; dTDP-3,4-dioxo-2,6-dideoxy-D-glucose; dTDP-D-fucose; dTDP-4-dimethylamino-4,6-dideoxy-5-C-methyl-D-allose; dTDP-4-oxo-5-C-methyl-L-rhamnose; dTDP-4-amino-4,6-dideoxy-5-C-methyl-D-allose; dTDP-4-oxo-6-deoxy-D-glucose; dTDP-3-oxo-6-deoxy-D-glucose; dTDP-3-oxo-4,6-dideoxy-D-glucose; dTDP-3-amino-3,4,6-trideoxy-D-glucose; dTDP-D-desosamine; dTDP-6-deoxy-D-allose; dTDP-3-methyl-4-oxo-2,6-dideoxy-L-allose; dTDP-L-mycarose; Maltol; dTDP-L-megosamine; dTDP-L-olivose; dTDP-L-oleandrose; dTDP-4-oxo-2,6-dideoxy-D-glucose; dTDP-3-amino-3,6-dideoxy-D-glucose; dTDP-4-oxo-6-deoxy-D-allose; dTDP-4-oxo-2,6-dideoxy-L-mannose; dTDP-4-oxo-2,6-dideoxy-D-allose; dTDP-D-mycaminose; dTDP-3-amino-2,3,6-trideoxy-4-keto-D-glucose; dTDP-5-dimethyl-L-lyxose; dTDP-3-oxo-2,6-dideoxy-D-glucose; dTDP-2,6-dideoxy-D-kanosamine; dTDP-D-angolosamine; dTDP-4-oxo-2,3,6-trideoxy-D-glucose; dTDP-4-amino-2,3,4,6-tetradeoxy-D-glucose; dTDP-D-forosamine; dTDP-3-methyl-4-oxo-2,6-dideoxy-D-glucose; dTDP-3-amino-3,6-dideoxy-alpha-D-galactopyranose; dTDP-3-dimethylamino-3,6-dideoxy-alpha-D-galactopyranose; dTDP-3-dehydro-6-deoxy-alpha-D-galactopyranose; dTDP-3-acetamido-3,6-dideoxy-alpha-D-galactopyranose; dTDP-alpha-D-fucofuranose; dTDP-3-O-methyl-4-oxo-2,6-dideoxy-L-mannose; dTDP-3-N,N-dimethylamino-2,3,6-trideoxy-4-keto-D-glucose; dTDP-3-N,N-dimethylamino-4-oxo-2,3,6-trideoxy-L-allose; dTDP-4-hydroxyamino-4,6-dideoxy-alpha-D-glucose; dTDP-4-deoxy-4-thio-alpha-D-digitoxose; dTDP-3-O-methyl-beta-L-rhamnose; dTDP-4-oxo-alpha-D-xylose; dTDP-4-oxo-2-deoxy-alpha-D-pentos-2-ene; dTDP-4-oxo-2-deoxy-beta-L-xylose; dTDP-4-amino-2,4-dideoxy-beta-L-xylose; dTDP-4-methylamino-2,4-dideoxy-beta-L-xylose; dTDP-4-ethylamino-3-O-methyl-2,4-dideoxy-L-threo-pentopyranose; dTDP-3-methyl-4-oxo-alpha-D-ribopyranose; dTDP-madurosamine

Name of this pathway: Polyketide sugar unit biosynthesis - Enterobacter sp. FY-07
KEGG pathway enf00523
Class: Metabolism > Metabolism of terpenoids and polyketides

Modules complete in this genome
dTDP-L-Rha biosynthesis, Glc-1P => dTDP-L-Rha (M00793)

Related pathways
Novobiocin biosynthesis; Amino sugar and nucleotide sugar metabolism; Streptomycin biosynthesis
